Fatty acid biosynthesis - Tessaracoccus lapidicaptus
KEGG pathway tla00061
Organism: Tessaracoccus lapidicaptus (Prokaryotes > Bacteria > Actinomycetota > Tessaracoccus)
Derived from the reference map by orthology, which does not show that the pathway is active here.
Class: Metabolism > Lipid metabolism

## Fatty acid biosynthesis, initiation (module M00082, partly present)
(1) Acetyl-CoA <=> Malonyl-CoA. ATP + Acetyl-CoA + HCO3- <=> ADP + Orthophosphate + Malonyl-CoA (R00742, EC 6.4.1.2). Catalysed by acetyl-CoA/propionyl-CoA/long-chain acyl-CoA carboxylase, biotin carboxylase, biotin carboxyl carrier protein: accA1_1 (TLA_TLA_00800).
(2) Malonyl-CoA => Malonyl-[acyl-carrier protein]. Malonyl-CoA + Acyl-carrier protein <=> CoA + Malonyl-[acyl-carrier protein] (R01626, EC 2.3.1.39). Catalysed by [acyl-carrier-protein] S-malonyltransferase: fabD (TLA_TLA_02969).
(3) From the substrate of step 1: Acetyl-CoA => Acetyl-[acyl-carrier protein]. Reaction R01624. No gene is listed for this step.
(4) Acetyl-[acyl-carrier protein] + Malonyl-[acyl-carrier protein] => Acetoacetyl-[acp]. Acetyl-[acyl-carrier protein] + Malonyl-[acyl-carrier protein] <=> Acetoacetyl-[acp] + CO2 + Acyl-carrier protein (R04355, EC 2.3.1.179). Catalysed by 3-oxoacyl-[acyl-carrier-protein] synthase II: kasA (TLA_TLA_02966).
Alternative to steps 3-4: Acetyl-CoA + Malonyl-[acyl-carrier protein] => Acetoacetyl-[acp]. Acetyl-CoA + Malonyl-[acyl-carrier protein] <=> Acetoacetyl-[acp] + CoA + CO2 (R10707, EC 2.3.1.180). Catalysed by 3-oxoacyl-[acyl-carrier-protein] synthase III: fabH (TLA_TLA_02968).

## Further reactions
Acetoacetyl-[acp] <=> (3R)-3-Hydroxybutanoyl-[acyl-carrier protein]. (3R)-3-Hydroxybutanoyl-[acyl-carrier protein] + NADP+ <=> Acetoacetyl-[acp] + NADPH + H+ (R04533, EC 1.1.1.100). Catalysed by 3-oxoacyl-[acyl-carrier protein] reductase: fabG_3 (TLA_TLA_01769), fabG_4 (TLA_TLA_02273), fabG1 (TLA_TLA_02696).
Butyryl-[acp] + Malonyl-[acyl-carrier protein] => 3-Oxohexanoyl-[acp]. Butyryl-[acp] + Malonyl-[acyl-carrier protein] <=> 3-Oxohexanoyl-[acp] + CO2 + Acyl-carrier protein (R04952, EC 2.3.1.179). Catalysed by 3-oxoacyl-[acyl-carrier-protein] synthase II: kasA.
3-Oxohexanoyl-[acp] <=> (3R)-3-Hydroxyhexanoyl-[acyl-carrier protein]. (3R)-3-Hydroxyhexanoyl-[acyl-carrier protein] + NADP+ <=> 3-Oxohexanoyl-[acp] + NADPH + H+ (R04953, EC 1.1.1.100). Catalysed by 3-oxoacyl-[acyl-carrier protein] reductase: fabG_3, fabG_4, fabG1.
Hexanoyl-[acp] + Malonyl-[acyl-carrier protein] => 3-Oxooctanoyl-[acp]. Hexanoyl-[acp] + Malonyl-[acyl-carrier protein] <=> 3-Oxooctanoyl-[acp] + CO2 + Acyl-carrier protein (R04957, EC 2.3.1.179). Catalysed by 3-oxoacyl-[acyl-carrier-protein] synthase II: kasA.
3-Oxooctanoyl-[acp] <=> (3R)-3-Hydroxyoctanoyl-[acyl-carrier protein]. (3R)-3-Hydroxyoctanoyl-[acyl-carrier protein] + NADP+ <=> 3-Oxooctanoyl-[acp] + NADPH + H+ (R04536, EC 1.1.1.100). Catalysed by 3-oxoacyl-[acyl-carrier protein] reductase: fabG_3, fabG_4, fabG1.
Octanoyl-[acp] + Malonyl-[acyl-carrier protein] => 3-Oxodecanoyl-[acp]. Octanoyl-[acp] + Malonyl-[acyl-carrier protein] <=> 3-Oxodecanoyl-[acp] + CO2 + Acyl-carrier protein (R04960, EC 2.3.1.179). Catalysed by 3-oxoacyl-[acyl-carrier-protein] synthase II: kasA.
3-Oxodecanoyl-[acp] <=> (3R)-3-Hydroxydecanoyl-[acyl-carrier protein]. (3R)-3-Hydroxydecanoyl-[acyl-carrier protein] + NADP+ <=> 3-Oxodecanoyl-[acp] + NADPH (R04534, EC 1.1.1.100). Catalysed by 3-oxoacyl-[acyl-carrier protein] reductase: fabG_3, fabG_4, fabG1.
Decanoyl-[acp] + Malonyl-[acyl-carrier protein] => 3-Oxododecanoyl-[acp]. Decanoyl-[acp] + Malonyl-[acyl-carrier protein] <=> 3-Oxododecanoyl-[acp] + CO2 + Acyl-carrier protein (R04963, EC 2.3.1.179). Catalysed by 3-oxoacyl-[acyl-carrier-protein] synthase II: kasA.
3-Oxododecanoyl-[acp] <=> (3R)-3-Hydroxydodecanoyl-[acyl-carrier protein]. (3R)-3-Hydroxydodecanoyl-[acyl-carrier protein] + NADP+ <=> 3-Oxododecanoyl-[acp] + NADPH + H+ (R04964, EC 1.1.1.100). Catalysed by 3-oxoacyl-[acyl-carrier protein] reductase: fabG_3, fabG_4, fabG1.
Dodecanoyl-[acyl-carrier protein] + Malonyl-[acyl-carrier protein] => 3-Oxotetradecanoyl-[acp]. Dodecanoyl-[acyl-carrier protein] + Malonyl-[acyl-carrier protein] <=> 3-Oxotetradecanoyl-[acp] + CO2 + Acyl-carrier protein (R04726, EC 2.3.1.179). Catalysed by 3-oxoacyl-[acyl-carrier-protein] synthase II: kasA.
3-Oxotetradecanoyl-[acp] <=> (3R)-3-Hydroxytetradecanoyl-[acyl-carrier protein]. (3R)-3-Hydroxytetradecanoyl-[acyl-carrier protein] + NADP+ <=> 3-Oxotetradecanoyl-[acp] + NADPH + H+ (R04566, EC 1.1.1.100). Catalysed by 3-oxoacyl-[acyl-carrier protein] reductase: fabG_3, fabG_4, fabG1.
Tetradecanoyl-[acp] + Malonyl-[acyl-carrier protein] => 3-Oxohexadecanoyl-[acp]. Tetradecanoyl-[acp] + Malonyl-[acyl-carrier protein] <=> 3-Oxohexadecanoyl-[acp] + CO2 + Acyl-carrier protein (R04968, EC 2.3.1.179). Catalysed by 3-oxoacyl-[acyl-carrier-protein] synthase II: kasA.
3-Oxohexadecanoyl-[acp] <=> (3R)-3-Hydroxypalmitoyl-[acyl-carrier protein]. (3R)-3-Hydroxypalmitoyl-[acyl-carrier protein] + NADP+ <=> 3-Oxohexadecanoyl-[acp] + NADPH + H+ (R04543, EC 1.1.1.100). Catalysed by 3-oxoacyl-[acyl-carrier protein] reductase: fabG_3, fabG_4, fabG1.
Hexadecanoic acid => Palmitoyl-CoA. ATP + Hexadecanoic acid + CoA <=> AMP + Palmitoyl-CoA + Diphosphate (R01280, EC 6.2.1.3). Catalysed by long-chain-fatty-acid---CoA ligase: TLA_TLA_00728, fadD (TLA_TLA_01353), TLA_TLA_01426.
Acyl-[acyl-carrier protein] + Malonyl-[acyl-carrier protein] => 3-Oxoacyl-[acyl-carrier protein]. Acyl-[acyl-carrier protein] + Malonyl-[acyl-carrier protein] <=> 3-Oxoacyl-[acyl-carrier protein] + CO2 + Acyl-carrier protein (R02768, EC 2.3.1.179). Catalysed by 3-oxoacyl-[acyl-carrier-protein] synthase II: kasA.
3-Oxoacyl-[acyl-carrier protein] <=> (3R)-3-Hydroxyacyl-[acyl-carrier protein]. (3R)-3-Hydroxyacyl-[acyl-carrier protein] + NADP+ <=> 3-Oxoacyl-[acyl-carrier protein] + NADPH + H+ (R02767, EC 1.1.1.100). Catalysed by 3-oxoacyl-[acyl-carrier protein] reductase: fabG_3, fabG_4, fabG1.
Hexadecanoyl-[acp] + Malonyl-[acyl-carrier protein] => 3-Oxostearoyl-[acp]. Hexadecanoyl-[acp] + Malonyl-[acyl-carrier protein] <=> 3-Oxostearoyl-[acp] + Acyl-carrier protein + CO2 (R07762, EC 2.3.1.179). Catalysed by 3-oxoacyl-[acyl-carrier-protein] synthase II: kasA.
3-Oxostearoyl-[acp] <=> (3R)-3-Hydroxyoctadecanoyl-[acyl-carrier protein]. 3-Oxostearoyl-[acp] + NADPH + H+ <=> (3R)-3-Hydroxyoctadecanoyl-[acyl-carrier protein] + NADP+ (R07763, EC 1.1.1.100). Catalysed by 3-oxoacyl-[acyl-carrier protein] reductase: fabG_3, fabG_4, fabG1.
Long-chain fatty acid => Long-chain acyl-CoA. ATP + Long-chain fatty acid + CoA <=> AMP + Diphosphate + Long-chain acyl-CoA (R00390, EC 6.2.1.3). Catalysed by long-chain-fatty-acid---CoA ligase: TLA_TLA_00728, fadD, TLA_TLA_01426.

## Other genes on the map
acpP (TLA_TLA_02967): Acyl carrier protein [K02078]

## Modules complete in this genome
beta-Oxidation, acyl-CoA synthesis (M00086)
